Glycolysis / Gluconeogenesis - Globicephala melas (long-finned pilot whale)
KEGG pathway gmf00010
Organism: Globicephala melas (long-finned pilot whale) (Eukaryotes > Animals > Mammals > Artiodactyla)
The steps and any description are KEGG's general ones. This genome's genes are matched to them by orthology.
Class: Metabolism > Carbohydrate metabolism

Glycolysis (Embden-Meyerhof pathway), glucose => pyruvate (module M00001, complete in this genome)
(1) alpha-D-Glucose => alpha-D-Glucose 6-phosphate. ATP + alpha-D-Glucose <=> ADP + alpha-D-Glucose 6-phosphate (R01786, EC 2.7.1.1, 2.7.1.2). Catalysed by hexokinase: HK3 (115847225), HK1 (115856313), HKDC1 (115856314), HK2 (115864151); glucokinase: GCK (115860934). Alternatively: alpha-D-Glucose + ADP <=> alpha-D-Glucose 6-phosphate + AMP (R09085, EC 2.7.1.147). Catalysed by ADP-dependent glucokinase: ADPGK (115862825).
(2) alpha-D-Glucose 6-phosphate <=> D-Fructose 6-phosphate (R13199, EC 5.3.1.9). Catalysed by glucose-6-phosphate isomerase: GPI (115862506).
(3) D-Fructose 6-phosphate => D-Fructose 1,6-bisphosphate. ATP + D-Fructose 6-phosphate <=> ADP + D-Fructose 1,6-bisphosphate (R00756, EC 2.7.1.11). Catalysed by 6-phosphofructokinase 1: PFKM (115841388), PFKL (115841540), PFKP (115864535).
(4) D-Fructose 1,6-bisphosphate <=> Glycerone phosphate + D-Glyceraldehyde 3-phosphate (R01068, EC 4.1.2.13). Catalysed by fructose-bisphosphate aldolase, class I: ALDOB (115838707), ALDOC (115856059), ALDOA (115861170).
(5) Glycerone phosphate <=> D-Glyceraldehyde 3-phosphate. D-Glyceraldehyde 3-phosphate <=> Glycerone phosphate (R01015, EC 5.3.1.1). Catalysed by triosephosphate isomerase (TIM): TPI1 (115841024).
(6) D-Glyceraldehyde 3-phosphate <=> 3-Phospho-D-glyceroyl phosphate. D-Glyceraldehyde 3-phosphate + Orthophosphate + NAD+ <=> 3-Phospho-D-glyceroyl phosphate + NADH + H+ (R01061, EC 1.2.1.12). Catalysed by glyceraldehyde 3-phosphate dehydrogenase (phosphorylating): GAPDH (115841043); glyceraldehyde-3-phosphate dehydrogenase (phosphorylating), spermatogenic: GAPDHS (115862664).
(7) 3-Phospho-D-glyceroyl phosphate <=> 3-Phospho-D-glycerate. ATP + 3-Phospho-D-glycerate <=> ADP + 3-Phospho-D-glyceroyl phosphate (R01512, EC 2.7.2.3). Catalysed by phosphoglycerate kinase: PGK1 (115848719), 115859608.
(8) 3-Phospho-D-glycerate <=> 2-Phospho-D-glycerate. 2-Phospho-D-glycerate <=> 3-Phospho-D-glycerate (R01518, EC 5.4.2.11). Catalysed by 2,3-bisphosphoglycerate-dependent phosphoglycerate mutase: PGAM1 (115857842), PGAM2 (115860971); bisphosphoglycerate/phosphoglycerate mutase: BPGM (115851701), 115858374.
(9) 2-Phospho-D-glycerate <=> Phosphoenolpyruvate. 2-Phospho-D-glycerate <=> Phosphoenolpyruvate + H2O (R00658, EC 4.2.1.11). Catalysed by enolase 1/2/3: ENO2 (115841013), ENO3 (115855898), ENO1 (115865110); enolase 4: ENO4 (115843417).
(10) Phosphoenolpyruvate => Pyruvate. ATP + Pyruvate <=> ADP + Phosphoenolpyruvate (R00200, EC 2.7.1.40). Catalysed by pyruvate kinase: PKM (115862835); pyruvate kinase isozymes R/L: PKLR (115844821).

Gluconeogenesis, oxaloacetate => fructose-6P (module M00003, complete in this genome)
(1) Oxaloacetate => Phosphoenolpyruvate. GTP + Oxaloacetate <=> GDP + Phosphoenolpyruvate + CO2 (R00431, EC 4.1.1.32). Catalysed by phosphoenolpyruvate carboxykinase (GTP): PCK1 (115844493), PCK2 (115852137). Alternatively: ITP + Oxaloacetate <=> IDP + Phosphoenolpyruvate + CO2 (R00726, EC 4.1.1.32). Catalysed by phosphoenolpyruvate carboxykinase (GTP): PCK1, PCK2.
(2) Phosphoenolpyruvate <=> 2-Phospho-D-glycerate. Reaction R00658 (ENO2, ENO3, ENO1, ENO4), as in step 9 of module M00001.
(3) 2-Phospho-D-glycerate <=> 3-Phospho-D-glycerate. Reaction R01518 (PGAM1, PGAM2, BPGM, 115858374), as in step 8 of module M00001.
(4) 3-Phospho-D-glycerate <=> 3-Phospho-D-glyceroyl phosphate. Reaction R01512 (PGK1, 115859608), as in step 7 of module M00001.
(5) 3-Phospho-D-glyceroyl phosphate <=> D-Glyceraldehyde 3-phosphate. Reaction R01061 (GAPDH, GAPDHS), as in step 6 of module M00001.
(6) D-Glyceraldehyde 3-phosphate <=> Glycerone phosphate. Reaction R01015 (TPI1), as in step 5 of module M00001.
(7) Glycerone phosphate + D-Glyceraldehyde 3-phosphate <=> D-Fructose 1,6-bisphosphate. Reaction R01068 (ALDOB, ALDOC, ALDOA), as in step 4 of module M00001.
(8) D-Fructose 1,6-bisphosphate => D-Fructose 6-phosphate. D-Fructose 1,6-bisphosphate + H2O <=> D-Fructose 6-phosphate + Orthophosphate (R00762, EC 3.1.3.11). Catalysed by fructose-1,6-bisphosphatase I: FBP2 (115840241), FBP1 (115840243).

Pyruvate oxidation, pyruvate => acetyl-CoA (module M00307, complete in this genome)
(1) Pyruvate + Thiamin diphosphate => 2-(alpha-Hydroxyethyl)thiamine diphosphate. Pyruvate + Thiamin diphosphate <=> 2-(alpha-Hydroxyethyl)thiamine diphosphate + CO2 (R00014, EC 1.2.4.1). Catalysed by pyruvate dehydrogenase E1 component subunit alpha: PDHA1 (115845670), PDHA2 (115858174); pyruvate dehydrogenase E1 component subunit beta: PDHB (115859028).
(2) 2-(alpha-Hydroxyethyl)thiamine diphosphate + Enzyme N6-(lipoyl)lysine <=> [Dihydrolipoyllysine-residue acetyltransferase] S-acetyldihydrolipoyllysine + Thiamin diphosphate (R03270, EC 1.2.4.1). Catalysed by pyruvate dehydrogenase E1 component subunit alpha: PDHA1, PDHA2; pyruvate dehydrogenase E1 component subunit beta: PDHB.
(3) [Dihydrolipoyllysine-residue acetyltransferase] S-acetyldihydrolipoyllysine <=> Acetyl-CoA + Enzyme N6-(dihydrolipoyl)lysine. Acetyl-CoA + Enzyme N6-(dihydrolipoyl)lysine <=> CoA + [Dihydrolipoyllysine-residue acetyltransferase] S-acetyldihydrolipoyllysine (R02569, EC 2.3.1.12). Catalysed by pyruvate dehydrogenase E2 component (dihydrolipoyllysine-residue acetyltransferase): DLAT (115842213).
  Alternative to steps 1-3: Pyruvate => Acetyl-CoA. Pyruvate + CoA + NAD+ <=> Acetyl-CoA + CO2 + NADH + H+ (R00209, EC 1.2.1.104). Catalysed by pyruvate dehydrogenase E1 component subunit alpha: PDHA1, PDHA2; pyruvate dehydrogenase E1 component subunit beta: PDHB; dihydrolipoyl dehydrogenase: DLD (115860889); pyruvate dehydrogenase E2 component (dihydrolipoyllysine-residue acetyltransferase): DLAT.
(4) Enzyme N6-(dihydrolipoyl)lysine <=> Enzyme N6-(lipoyl)lysine. Enzyme N6-(dihydrolipoyl)lysine + NAD+ <=> Enzyme N6-(lipoyl)lysine + NADH + H+ (R07618, EC 1.8.1.4). Catalysed by dihydrolipoyl dehydrogenase: DLD.

Further reactions
  alpha-D-Glucose <=> beta-D-Glucose (R01602, EC 5.1.3.3). Catalysed by aldose 1-epimerase: GALM (115854106).
  beta-D-Glucose => beta-D-Glucose 6-phosphate. ATP + beta-D-Glucose <=> ADP + beta-D-Glucose 6-phosphate (R01600, EC 2.7.1.1, 2.7.1.2). Catalysed by hexokinase: HK3, HK1, HKDC1, HK2; glucokinase: GCK.
  beta-D-Glucose <=> beta-D-Glucose 6-phosphate. beta-D-Glucose + ADP <=> beta-D-Glucose 6-phosphate + AMP (R09086, EC 2.7.1.147). Catalysed by ADP-dependent glucokinase: ADPGK.
  alpha-D-Glucose 6-phosphate => alpha-D-Glucose. alpha-D-Glucose 6-phosphate + H2O <=> alpha-D-Glucose + Orthophosphate (R01788, EC 3.1.3.9). Catalysed by glucose-6-phosphatase: G6PC1 (115843700), G6PC3 (115848271), G6PC2 (115848798).
  alpha-D-Glucose 6-phosphate <=> beta-D-Glucose 6-phosphate (R02739, EC 5.3.1.9). Catalysed by glucose-6-phosphate isomerase: GPI.
  alpha-D-Glucose 6-phosphate <=> beta-D-Fructose 6-phosphate (R02740, EC 5.3.1.9). Catalysed by glucose-6-phosphate isomerase: GPI.
  3-Phospho-D-glyceroyl phosphate <=> 2,3-Bisphospho-D-glycerate (R01662, EC 5.4.2.4). Catalysed by bisphosphoglycerate/phosphoglycerate mutase: BPGM, 115858374.
  2,3-Bisphospho-D-glycerate <=> 3-Phospho-D-glycerate. 2,3-Bisphospho-D-glycerate + Protein histidine <=> 3-Phospho-D-glycerate + Protein N(tau)-phospho-L-histidine (R01516, EC 5.4.2.11). Catalysed by bisphosphoglycerate/phosphoglycerate mutase: BPGM, 115858374.
  2,3-Bisphospho-D-glycerate => 2-Phospho-D-glycerate. 2,3-Bisphospho-D-glycerate + H2O <=> 2-Phospho-D-glycerate + Orthophosphate (R09532, EC 3.1.3.80). Catalysed by multiple inositol-polyphosphate phosphatase / 2,3-bisphosphoglycerate 3-phosphatase: MINPP1 (115857729).
  Acetate => Acetyl-CoA. ATP + Acetate + CoA <=> AMP + Diphosphate + Acetyl-CoA (R00235, EC 6.2.1.1). Catalysed by acetyl-CoA synthetase: ACSS2 (115839303), ACSS1 (115861566).
  Acetaldehyde <=> Acetate. Acetaldehyde + NAD+ + H2O <=> Acetate + NADH + H+ (R00710, EC 1.2.1.3). Catalysed by aldehyde dehydrogenase (NAD+): ALDH2 (115855343), ALDH3A2 (115855776), ALDH1B1 (115867880); aldehyde dehydrogenase family 9 member A1: ALDH9A1 (115847961); aldehyde dehydrogenase family 7 member A1: ALDH7A1 (115860192).
  Acetaldehyde <=> Acetate. Acetaldehyde + NADP+ + H2O <=> Acetate + NADPH + H+ (R00711, EC 1.2.1.5). Catalysed by aldehyde dehydrogenase (NAD(P)+): ALDH3B1 (115840439), ALDH3A1 (115856181).
  (S)-Lactate <=> Pyruvate. (S)-Lactate + NAD+ <=> Pyruvate + NADH + H+ (R00703, EC 1.1.1.27). Catalysed by L-lactate dehydrogenase: LDHB (115844318), LDHAL6B (115851299), LDHA (115857661).
  Ethanol <=> Acetaldehyde. Ethanol + NADP+ <=> Acetaldehyde + NADPH + H+ (R00746, EC 1.1.1.2). Catalysed by alcohol dehydrogenase (NADP+): AKR1A1 (115860344).
  Ethanol <=> Acetaldehyde. Ethanol + NAD+ <=> Acetaldehyde + NADH + H+ (R00754, EC 1.1.1.1). Catalysed by alcohol dehydrogenase 1/7: ADH1C (115858062); alcohol dehydrogenase 4: 115858157.
  D-Glucose 1-phosphate <=> alpha-D-Glucose 6-phosphate (R00959, EC 5.4.2.2). Catalysed by phosphoglucomutase: PGM1 (115858218); phosphoglucomutase / phosphopentomutase: PGM2 (115865939).

Modules complete in this genome
  Glycolysis, core module involving three-carbon compounds (M00002)
  Gluconeogenesis, oxaloacetate => fructose-6P (M00003)
  Glycolysis (Embden-Meyerhof pathway), glucose => pyruvate (M00001)
  Pyruvate oxidation, pyruvate => acetyl-CoA (M00307)
